Peptidoglycan biosynthesis in Candidatus Chlamydia sanziniae

Class: Cell wall biogenesis. Proteins placed by automatic annotation (unreviewed entries).

Member: UDP-N-acetylmuramate dehydrogenase (EC 1.3.1.98). Genes: murB (Cs308_0607, A0A1A9HVQ0)
  UDP-N-acetyl-alpha-D-muramate + NADP(+) = UDP-N-acetyl-3-O-(1-carboxyvinyl)-alpha-D-glucosamine + NADPH + H(+) [RHEA:12248]
Member: UDP-N-acetylmuramoyl-L-alanine--D-glutamate ligase (EC 6.3.2.9). Genes: murD (Cs308_0530, A0A1A9HUM0)
  UDP-N-acetyl-alpha-D-muramoyl-L-alanine + D-glutamate + ATP = UDP-N-acetyl-alpha-D-muramoyl-L-alanyl-D-glutamate + ADP + phosphate + H(+) [RHEA:16429]
Member: UDP-N-acetylglucosamine 1-carboxyvinyltransferase (EC 2.5.1.7). Genes: murA (Cs308_0198, A0A1A9HTQ2)
  phosphoenolpyruvate + UDP-N-acetyl-alpha-D-glucosamine = UDP-N-acetyl-3-O-(1-carboxyvinyl)-alpha-D-glucosamine + phosphate [RHEA:18681]
Member: UDP-N-acetylmuramate--L-alanine ligase (EC 6.3.2.8); D-alanine--D-alanine ligase (EC 6.3.2.4). Genes: ddl (Cs308_0534, A0A1A9HXD9)
  UDP-N-acetyl-alpha-D-muramate + L-alanine + ATP = UDP-N-acetyl-alpha-D-muramoyl-L-alanine + ADP + phosphate + H(+) [RHEA:23372]
  2 D-alanine + ATP = D-alanyl-D-alanine + ADP + phosphate + H(+) [RHEA:11224]
Member: UDP-N-acetylmuramoyl-L-alanyl-D-glutamate--2,6-diaminopimelate ligase (EC 6.3.2.13). Genes: murE (Cs308_0980, A0A1A9HVV7)
  UDP-N-acetyl-alpha-D-muramoyl-L-alanyl-D-glutamate + meso-2,6-diaminopimelate + ATP = UDP-N-acetyl-alpha-D-muramoyl-L-alanyl-gamma-D-glutamyl-meso-2,6-diaminopimelate + ADP + phosphate + H(+) [RHEA:23676]
Member: UDP-N-acetylmuramoyl-tripeptide--D-alanyl-D-alanine ligase (EC 6.3.2.10). Genes: Cs308_0528 (A0A1A9HUM9)
  D-alanyl-D-alanine + UDP-N-acetyl-alpha-D-muramoyl-L-alanyl-gamma-D-glutamyl-meso-2,6-diaminopimelate + ATP = UDP-N-acetyl-alpha-D-muramoyl-L-alanyl-gamma-D-glutamyl-meso-2,6-diaminopimeloyl-D-alanyl-D-alanine + ADP + phosphate + H(+) [RHEA:28374]
Member: phospho-N-acetylmuramoyl-pentapeptide-transferase (EC 2.7.8.13). Genes: mraY (Cs308_0529, A0A1A9HUN4)
  UDP-N-acetyl-alpha-D-muramoyl-L-alanyl-gamma-D-glutamyl-meso-2,6-diaminopimeloyl-D-alanyl-D-alanine + di-trans,octa-cis-undecaprenyl phosphate = di-trans,octa-cis-undecaprenyl diphospho-N-acetyl-alpha-D-muramoyl-L-alanyl-D-glutamyl-meso-2,6-diaminopimeloyl-D-alanyl-D-alanine + UMP [RHEA:28386]
Member: undecaprenyldiphospho-muramoylpentapeptide beta-N-acetylglucosaminyltransferase (EC 2.4.1.227). Genes: murG (Cs308_0533, A0A1A9HX73)
  di-trans,octa-cis-undecaprenyl diphospho-N-acetyl-alpha-D-muramoyl-L-alanyl-D-glutamyl-meso-2,6-diaminopimeloyl-D-alanyl-D-alanine + UDP-N-acetyl-alpha-D-glucosamine = di-trans,octa-cis-undecaprenyl diphospho-[N-acetyl-alpha-D-glucosaminyl-(1->4)]-N-acetyl-alpha-D-muramoyl-L-alanyl-D-glutamyl-meso-2,6-diaminopimeloyl-D-alanyl-D-alanine + UDP + H(+) [RHEA:31227]
